Organism: Vogesella XCS3, genome GCF_020616155.1 (Betaproteobacteria); 5 of 8 orthologous groups of one pathway present.

- PdxB, 4-phosphoerythronate dehydrogenase (COG1052; EC 1.1.1.290): LCH97_RS07655 (WP_227304709.1, 332 aa), LCH97_RS16785 (WP_227302644.1, 317 aa)
  4-phospho-D-erythronate + NAD(+) = (R)-3-hydroxy-2-oxo-4-phosphooxybutanoate + NADH + H(+)
- dxs, Deoxyxylulose-5-phosphate synthase (COG1154; EC 2.2.1.7): LCH97_RS01480 (WP_227303040.1, 617 aa)
  D-glyceraldehyde 3-phosphate + pyruvate + H(+) = 1-deoxy-D-xylulose 5-phosphate + CO2
- pdxA, 4-hydroxy-L-threonine phosphate dehydrogenase PdxA (COG1995; EC 1.1.1.262): LCH97_RS10975 (WP_227301716.1, 327 aa)
  4-(phosphooxy)-L-threonine + NAD(+) = 3-amino-2-oxopropyl phosphate + CO2 + NADH
- pdxJ, Pyridoxine 5'-phosphate synthase PdxJ (COG0854; EC 2.6.99.2): LCH97_RS02810 (WP_227305242.1, 243 aa)
  3-amino-2-oxopropyl phosphate + 1-deoxy-D-xylulose 5-phosphate = pyridoxine 5'-phosphate + phosphate + 2 H2O + H(+)
- pdxH, Pyridoxine/pyridoxamine 5'-phosphate oxidase (COG0259; EC 1.4.3.5): LCH97_RS11510 (WP_227301807.1, 213 aa)
  (1) pyridoxamine 5'-phosphate + O2 + H2O = pyridoxal 5'-phosphate + H2O2 + NH4(+). (2) pyridoxine 5'-phosphate + O2 = pyridoxal 5'-phosphate + H2O2
Not found in this genome: pdxK (COG2240), SNZ1 (COG0214), SNZ2 (COG0311)

Pathway or system: Pyridoxal phosphate biosynthesis.
